MapMan bin: RNA biosynthesis > transcriptional regulation > transcriptional repression > LEUNIG-SEUSS repressor complex > adapter component SEU/SLK
Species: Punica granatum
Database: MapMan bin assignment (PLAZA 5.0)
Identifier: 15.5.51.6.2
Parent bin: RNA biosynthesis > transcriptional regulation > transcriptional repression > LEUNIG-SEUSS repressor complex

Genes assigned to this bin (3):
- PGR142G0206
- PGR044G1174
- PGR042G1127
